Fatty acid oxidation in Enterococcus faecalis ERR2221346
Subsystem of AGORA2 Enterococcus faecalis ERR2221346, a genome-scale metabolic model of Enterococcus faecalis ERR2221346, version 2.01. It holds 3 reactions and 5 genes.

1. Acetyl Coenzyme A Carboxylase, EC 6.4.1.2
   Acetyl-CoA + ATP + Bicarbonate -> ADP + H+ + Malonyl-CoA + phosphate  (cytosol)
   Genes: ERR2221346.contigs.RAST.CDS.1006

2. Malonyl Coenzyme A-Acp Transacylase, EC 2.3.1.85
   acyl carrier protein + Malonyl-CoA <-> CoA + Malonyl-[acyl-carrier protein]  (cytosol)
   Genes: ERR2221346.contigs.RAST.CDS.179

3. Acetyl Coenzyme A Acp Transacylase, EC 2.3.1.38
   acyl carrier protein + Acetyl-CoA <-> Acetyl-ACP + CoA  (cytosol)
   Genes: ERR2221346.contigs.RAST.CDS.182 and (ERR2221346.contigs.RAST.CDS.177 or ERR2221346.contigs.RAST.CDS.706)

Genes: ERR2221346.contigs.RAST.CDS.1006, ERR2221346.contigs.RAST.CDS.182, ERR2221346.contigs.RAST.CDS.177, ERR2221346.contigs.RAST.CDS.706, ERR2221346.contigs.RAST.CDS.179